Protein homeostasis > autophagy > phagophore expansion > ATG8/12-activating E1 protein (ATG7)
Arabidopsis thaliana, MapMan bin assignment (MapMan store resource 532)

Identifier: 19.3.3.2
Parent bin: Protein homeostasis > autophagy > phagophore expansion

Genes assigned to this bin (1):
- APG7 (ThiF family protein)
